L-glutamate biosynthesis via GLT pathway in Vigna unguiculata

Class: Amino-acid biosynthesis. Proteins placed by automatic annotation (unreviewed entries).

Sub-pathway: L-glutamate from 2-oxoglutarate and L-glutamine (NAD(+) route)
Step 1 of 1: glutamate synthase (NADH) (EC 1.4.1.14). Genes: DEO72_LG7g1507 (A0A4D6MFL4), DEO72_LG11g2614 (A0A4D6NRK5)
  2 L-glutamate + NAD(+) = L-glutamine + 2-oxoglutarate + NADH + H(+) [RHEA:13753]
